A KEGG organism pathway
Organism: Bacillus sp. Y1 (Prokaryotes > Bacteria > Bacilli > Bacillus)
The steps and any description are KEGG's general ones. This genome's genes are matched to them by orthology.

[Reaction sequence 1]
Step 1: Propanoyl-CoA => (S)-Methylmalonyl-CoA. ATP + Propanoyl-CoA + HCO3- <=> ADP + Orthophosphate + (S)-Methylmalonyl-CoA (R01859, EC 6.4.1.3). Catalysed by propionyl-CoA carboxylase beta subunit: DOE78_16710.
Step 2: (S)-Methylmalonyl-CoA <=> (R)-Methylmalonyl-CoA. (R)-Methylmalonyl-CoA <=> (S)-Methylmalonyl-CoA (R02765, EC 5.1.99.1). Catalysed by methylmalonyl-CoA/ethylmalonyl-CoA epimerase: mce (DOE78_16715).
Step 3: (R)-Methylmalonyl-CoA <=> Succinyl-CoA (R00833, EC 5.4.99.2). Catalysed by methylmalonyl-CoA mutase: DOE78_16740, DOE78_16745.

[Further reactions]
  Propanoyl-CoA <=> Propenoyl-CoA. Electron-transferring flavoprotein + Propanoyl-CoA <=> Reduced electron-transferring flavoprotein + Propenoyl-CoA (R04432, EC 1.3.8.1). Catalysed by butyryl-CoA dehydrogenase: DOE78_23860.
  3-Oxopropanoate => Acetyl-CoA. 3-Oxopropanoate + CoA + NAD+ <=> Acetyl-CoA + CO2 + NADH + H+ (R00705, EC 1.2.1.18, 1.2.1.27). Catalysed by malonate-semialdehyde dehydrogenase (acetylating) / methylmalonate-semialdehyde dehydrogenase: mmsA (DOE78_13260).
  3-Oxopropanoate => Acetyl-CoA. 3-Oxopropanoate + CoA + NADP+ <=> Acetyl-CoA + CO2 + NADPH + H+ (R00706, EC 1.2.1.18). Catalysed by malonate-semialdehyde dehydrogenase (acetylating) / methylmalonate-semialdehyde dehydrogenase: mmsA.
  Oxaloacetate + Propanoyl-CoA <=> 2-Methylcitrate. 2-Methylcitrate + CoA <=> Propanoyl-CoA + Oxaloacetate + H2O (R00931, EC 2.3.3.5). Catalysed by 2-methylcitrate synthase: DOE78_18455.
  (Z)-But-2-ene-1,2,3-tricarboxylate <=> (2S,3R)-3-Hydroxybutane-1,2,3-tricarboxylate. (2S,3R)-3-Hydroxybutane-1,2,3-tricarboxylate <=> (Z)-But-2-ene-1,2,3-tricarboxylate + H2O (R04425, EC 4.2.1.99). Catalysed by aconitate hydratase A / 2-methylisocitrate dehydratase: acnA (DOE78_13455).
  (2S,3R)-3-Hydroxybutane-1,2,3-tricarboxylate <=> Succinate. (2S,3R)-3-Hydroxybutane-1,2,3-tricarboxylate <=> Pyruvate + Succinate (R00409, EC 4.1.3.30). Catalysed by isocitrate/methylisocitrate lyase: DOE78_01950.
  Propanoyl-CoA <=> Propionyladenylate. Propionyladenylate + CoA <=> AMP + Propanoyl-CoA (R00926, EC 6.2.1.1). Catalysed by acetyl-CoA synthetase: DOE78_18645, DOE78_19170.
  Propionyladenylate <=> Propanoate. ATP + Propanoate <=> Diphosphate + Propionyladenylate (R01354, EC 6.2.1.1). Catalysed by acetyl-CoA synthetase: DOE78_18645, DOE78_19170.
  Propanoyl-CoA => 2-Oxobutanoate. 2 Oxidized ferredoxin + 2-Oxobutanoate + CoA <=> 2 Reduced ferredoxin + Propanoyl-CoA + CO2 + 2 H+ (R01199, EC 1.2.7.1). Catalysed by pyruvate ferredoxin oxidoreductase alpha subunit: DOE78_06990; pyruvate ferredoxin oxidoreductase gamma subunit: DOE78_06985.
  Propanoyl phosphate <=> Propanoyl-CoA. Propanoyl-CoA + Orthophosphate <=> Propanoyl phosphate + CoA (R00921, EC 2.3.1.8). Catalysed by phosphate acetyltransferase: pta (DOE78_23970).
  2-Oxobutanoate <=> Propanoyl-CoA. 2-Oxobutanoate + CoA <=> Propanoyl-CoA + Formate (R06987, EC 2.3.1.54). Catalysed by formate C-acetyltransferase: DOE78_14545.
  Thiamin diphosphate + 2-Oxobutanoate => 2-(alpha-Hydroxypropyl)thiamine diphosphate. 2-Oxobutanoate + Thiamin diphosphate <=> 2-(alpha-Hydroxypropyl)thiamine diphosphate + CO2 (R10996, EC 1.2.4.4). Catalysed by 2-oxoisovalerate dehydrogenase E1 component subunit alpha: DOE78_16760; 2-oxoisovalerate dehydrogenase E1 component subunit beta: DOE78_16755.
  2-(alpha-Hydroxypropyl)thiamine diphosphate + Enzyme N6-(lipoyl)lysine <=> Enzyme N6-(S-propyldihydrolipoyl)lysine + Thiamin diphosphate (R10997, EC 1.2.4.4). Catalysed by 2-oxoisovalerate dehydrogenase E1 component subunit alpha: DOE78_16760; 2-oxoisovalerate dehydrogenase E1 component subunit beta: DOE78_16755.
  Enzyme N6-(S-propyldihydrolipoyl)lysine => Enzyme N6-(dihydrolipoyl)lysine + Propanoyl-CoA. Propanoyl-CoA + Enzyme N6-(dihydrolipoyl)lysine <=> CoA + Enzyme N6-(S-propyldihydrolipoyl)lysine (R10998, EC 2.3.1.168). Catalysed by 2-oxoisovalerate dehydrogenase E2 component (dihydrolipoyl transacylase): DOE78_16750.
  Enzyme N6-(dihydrolipoyl)lysine => Enzyme N6-(lipoyl)lysine. Enzyme N6-(dihydrolipoyl)lysine + NAD+ <=> Enzyme N6-(lipoyl)lysine + NADH + H+ (R07618, EC 1.8.1.4). Catalysed by dihydrolipoyl dehydrogenase: lpdA (DOE78_07350), lpdA (DOE78_09075), lpdA (DOE78_16765), lpdA (DOE78_19980).
  Propanoate <=> Propanoyl phosphate. ATP + Propanoate <=> ADP + Propanoyl phosphate (R01353, EC 2.7.2.1). Catalysed by acetate kinase: DOE78_18595.
  Propenoyl-CoA => Propanoyl-CoA. Propanoyl-CoA + NADP+ <=> Propenoyl-CoA + NADPH + H+ (R00919, EC 1.3.1.-). Catalysed by acrylyl-CoA reductase (NADPH): DOE78_03650.
  beta-Alanine <=> 3-Oxopropanoate. beta-Alanine + 2-Oxoglutarate <=> 3-Oxopropanoate + L-Glutamate (R00908, EC 2.6.1.19). Catalysed by 4-aminobutyrate aminotransferase / (S)-3-amino-2-methylpropionate transaminase / 5-aminovalerate transaminase: DOE78_21615.
  Acetyl-CoA => Malonyl-CoA. ATP + Acetyl-CoA + HCO3- <=> ADP + Orthophosphate + Malonyl-CoA (R00742, EC 6.4.1.2). Catalysed by acetyl-CoA carboxylase, biotin carboxylase subunit: DOE78_07640, accC (DOE78_16875); acetyl-CoA carboxylase carboxyl transferase subunit alpha: DOE78_18485; acetyl-CoA carboxylase carboxyl transferase subunit beta: DOE78_18490; acetyl-CoA carboxylase biotin carboxyl carrier protein: DOE78_07645, DOE78_16880.
  (S)-Methylmalonate semialdehyde => Propanoyl-CoA. (S)-Methylmalonate semialdehyde + CoA + NAD+ <=> Propanoyl-CoA + CO2 + NADH + H+ (R00935, EC 1.2.1.27). Catalysed by malonate-semialdehyde dehydrogenase (acetylating) / methylmalonate-semialdehyde dehydrogenase: mmsA.
  Succinate <=> Succinyl-CoA. ATP + Succinate + CoA <=> ADP + Orthophosphate + Succinyl-CoA (R00405, EC 6.2.1.5). Catalysed by succinyl-CoA synthetase alpha subunit: DOE78_08110; succinyl-CoA synthetase beta subunit: DOE78_08105.
  2-Hydroxybutanoic acid <=> 2-Oxobutanoate. 2-Hydroxybutanoic acid + NAD+ <=> 2-Oxobutanoate + NADH + H+ (R01000, EC 1.1.1.27). Catalysed by L-lactate dehydrogenase: DOE78_17150.
  Glycerone phosphate => Methylglyoxal. Glycerone phosphate <=> Methylglyoxal + Orthophosphate (R01016, EC 4.2.3.3). Catalysed by methylglyoxal synthase: mgsA (DOE78_15975).
  (S)-Lactaldehyde <=> Methylglyoxal. (S)-Lactaldehyde + NADP+ <=> Methylglyoxal + NADPH + H+ (R02260, EC 1.1.1.283). Catalysed by methylglyoxal/glyoxal reductase: DOE78_05385.

Name of this pathway: Propanoate metabolism - Bacillus sp. Y1
KEGG pathway bacq00640
Class: Metabolism > Carbohydrate metabolism
